Organism: Indioceanicola profundi SCSIO 08040, genome GCF_003568845.1 (Alphaproteobacteria); 21 of 21 orthologous groups of one pathway present.

- RpsA, Ribosomal protein S1 (COG0539): DOL89_RS00235 (WP_119677340.1, 571 aa)
- RpsB, Ribosomal protein S2 (COG0052): DOL89_RS06110 (WP_119678334.1, 263 aa)
- RpsC, Ribosomal protein S3 (COG0092): DOL89_RS01915 (WP_119677630.1, 225 aa)
- RpsD, Ribosomal protein S4 or related protein (COG0522): DOL89_RS06830 (WP_119678458.1, 204 aa)
- RpsE, Ribosomal protein S5 (COG0098): DOL89_RS01970 (WP_119677640.1, 196 aa)
- RpsF, Ribosomal protein S6 (COG0360): DOL89_RS02685 (WP_119677756.1, 153 aa)
- RpsG, Ribosomal protein S7 (COG0049): DOL89_RS01865 (WP_119677622.1, 156 aa)
- RpsH, Ribosomal protein S8 (COG0096): DOL89_RS01955 (WP_119677638.1, 132 aa)
- RpsI, Ribosomal protein S9 (COG0103): DOL89_RS07450 (WP_119678566.1, 159 aa)
- RpsJ, Ribosomal protein S10 (COG0051): DOL89_RS01880 (WP_119677624.1, 102 aa)
- RpsK, Ribosomal protein S11 (COG0100): DOL89_RS02000 (WP_119677646.1, 132 aa)
- RpsL, Ribosomal protein S12 (COG0048): DOL89_RS18840 (WP_119680901.1, 123 aa)
- RpsM, Ribosomal protein S13 (COG0099): DOL89_RS01995 (WP_119677645.1, 122 aa)
- RpsN, Ribosomal protein S14 (COG0199): DOL89_RS01950 (WP_119677637.1, 101 aa)
- RpsO, Ribosomal protein S15P/S13E (COG0184): DOL89_RS15820 (WP_119680020.1, 89 aa)
- RpsP, Ribosomal protein S16 (COG0228): DOL89_RS01095 (WP_119677492.1, 114 aa)
- RpsQ, Ribosomal protein S17 (COG0186): DOL89_RS01930 (WP_119677633.1, 84 aa)
- RpsR, Ribosomal protein S18 (COG0238): DOL89_RS02680 (WP_119677755.1, 91 aa)
- RpsS, Ribosomal protein S19 (COG0185): DOL89_RS01905 (WP_075771883.1, 92 aa)
- RpsT, Ribosomal protein S20 (COG0268): DOL89_RS16455 (WP_119680132.1, 88 aa)
- RpsU, Ribosomal protein S21 (COG0828): DOL89_RS01285 (WP_012567245.1, 67 aa)

Pathway or system: Ribosome 30S subunit.
